Organism: Rhizobacter terrae. Proteins placed by automatic annotation (unreviewed entries).

Sub-pathway: 2-oxobutanoate from L-threonine
Step 1 of 1: threonine ammonia-lyase (EC 4.3.1.19). Genes: ilvA (DZC73_05165, A0A3N7HZJ0)
  L-threonine = 2-oxobutanoate + NH4(+) [RHEA:22108]

Sub-pathway: L-isoleucine from 2-oxobutanoate
Step 1 of 4: acetolactate synthase (EC 2.2.1.6). Genes: DZC73_15980 (A0A3N7HS37), DZC73_15985 (A0A3N7IXZ8)
  2 pyruvate + H(+) = (2S)-2-acetolactate + CO2 [RHEA:25249]
Step 2 of 4: ketol-acid reductoisomerase (NADP(+)) (EC 1.1.1.86); ketol-acid reductoisomerase [NAD(P)(+)] (EC 1.1.1.383). Genes: ilvC (DZC73_15975, A0A3N7HND9)
  (2R)-2,3-dihydroxy-3-methylbutanoate + NADP(+) = (2S)-2-acetolactate + NADPH + H(+) [RHEA:22068]
  (2R,3R)-2,3-dihydroxy-3-methylpentanoate + NADP(+) = (S)-2-ethyl-2-hydroxy-3-oxobutanoate + NADPH + H(+) [RHEA:13493]
Step 3 of 4: dihydroxy-acid dehydratase (EC 4.2.1.9). Genes: ilvD (DZC73_01870, A0A3N7HU45)
  (2R)-2,3-dihydroxy-3-methylbutanoate = 3-methyl-2-oxobutanoate + H2O [RHEA:24809]
  (2R,3R)-2,3-dihydroxy-3-methylpentanoate = (S)-3-methyl-2-oxopentanoate + H2O [RHEA:27694]
Step 4 of 4: branched-chain-amino-acid transaminase (EC 2.6.1.42). Genes: ilvE (DZC73_11985, A0A3N7HT75)
  L-leucine + 2-oxoglutarate = 4-methyl-2-oxopentanoate + L-glutamate [RHEA:18321]
  L-valine + 2-oxoglutarate = 3-methyl-2-oxobutanoate + L-glutamate [RHEA:24813]
  L-isoleucine + 2-oxoglutarate = (S)-3-methyl-2-oxopentanoate + L-glutamate [RHEA:24801]

Pathway: L-isoleucine biosynthesis (amino-acid biosynthesis) in Rhizobacter terrae.
